adenosine nucleotides degradation I

Organism: Ananas comosus
Source: PineappleCyc enzyme list, placed on PMN pathways by enzyme name (computationally predicted pathway/genome database)

Reactions in order:
1. H+ + AMP + H2O => IMP + ammonium (EC 3.5.4.17, 3.5.4.6; AMP-DEAMINASE-RXN)
   enzyme: AMP deaminase, encoded by Aco011065, Aco001570
2. IMP + H2O + NAD+ <=> XMP + NADH + H+ (EC 1.1.1.205; IMP-DEHYDROG-RXN)
   enzyme: inosine 5'-monophosphate dehydrogenase, encoded by Aco008662
3. XMP + H2O => xanthosine + phosphate (EC 3.1.3.5; XMPXAN-RXN)
   no enzyme is linked to this step in the database
4. xanthosine + H2O => D-ribofuranose + xanthine (EC 3.2.2.1; RXN0-363)
   no enzyme is linked to this step in the database
5. IMP + H2O => inosine + phosphate (EC 3.1.3.99, 3.1.3.5; RXN-7607)
   no enzyme is linked to this step in the database
   follows step 1
6. inosine + H2O => D-ribofuranose + hypoxanthine (EC 3.2.2.2; INOSINE-NUCLEOSIDASE-RXN)
   enzyme: inosine nucleosidase, encoded by Aco003427, Aco006278, Aco022553
7. hypoxanthine + NAD+ + H2O => xanthine + NADH + H+ (EC 1.17.1.4; RXN-7682)
   enzyme: hypoxanthine hydroxylase, encoded by Aco012270, Aco012267
8. xanthine + NAD+ + H2O <=> urate + NADH + H+ (EC 1.17.1.4; RXN0-901)
   enzyme: xanthine:NAD+ oxidoreductase, encoded by Aco012270, Aco012267
   follows step 4

Genes (8): Aco011065, Aco001570, Aco008662, Aco003427, Aco006278, Aco022553, Aco012270, Aco012267

Identifier: PWY-6596
Synonyms: purine nucleotide catabolism
Pathway class: Adenosine Nucleotide Degradation
Part of: purine nucleotides degradation I (plants)
Evidence in the reference record: computational

Summary (from the reference record of this pathway):
General Background The distinction between nucleoside degradation and salvage is not always straight forward. A general rule is that degradation pathways start with the nucleotide forms and convert them to simpler forms, eventually leading to complete mineralization, while salvage pathways start with either the nucleoside or the free base form, and convert those to the nucleotide forms. Nucleotide recycling is achieved by a combination of both types - a nucleotide is partially degraded via a degradation pathway, but the products are shuttled into a salvage pathway rather then towrds complete mineralization. About This Pathway In most plants, purine nucleotides are completely degraded to CO2 and ammonia via the ureides S-allantoin and allantoate. This degradation proceeds via the intermediates xanthine and urate. The initial step of AMP degradation is the conversion of AMP to IMP, which is converted to xanthine in two alternative routes, via xanthosine or hypoxanthine. The product of this pathway, urate, is converted to to S-allantoin as described in urate degradation to allantoin. The plant pathway is very similar to that found in mammals. However, mammals do not have the enzyme guanosine deaminase (EC 3.5.4.15) [PMID 14725335] (see purine nucleotides degradation II (aerobic)).
